Vesicle trafficking > ER export trafficking > vesicle tethering > TRAPP-I tethering complex > component TRAPPC4/TRS23
Brassica oleracea, MapMan bin assignment (PLAZA 5.0)

Identifier: 22.1.3.1.4
Parent bin: Vesicle trafficking > ER export trafficking > vesicle tethering > TRAPP-I tethering complex

Genes assigned to this bin (1):
- BolC9t60158H
